Glycerophospholipid metabolism in Aquimarina macrocephali JAMB N27
Subsystem of EMBL GEMs Aquimarina macrocephali JAMB N27, a genome-scale metabolic model of Aquimarina macrocephali JAMB N27. It holds 74 reactions and 11 genes.
The model file names no subsystems; reactions are grouped by the subsystem or pathway that their identifiers have in BiGG, VMH, KEGG or MetaCyc, so a group may be only a fragment of its pathway.

1. 2-acyl-glycerophospho-ethanolamine acyltransferase (n-C14:1)
   2-Acyl-sn-glycero-3-phosphoethanolamine (n-C14:1) + ATP + Tetradecenoate (n-C14:1) → AMP + Phosphatidylethanolamine (ditetradec-7-enoyl, n-C14:1) + Diphosphate  (cytosol)
   Genes: WP_024771026.1

2. 2-acyl-glycerophospho-glycerol acyltransferase (n-C14:1)
   2-Acyl-sn-glycero-3-phosphoglycerol (n-C14:1) + ATP + Tetradecenoate (n-C14:1) → AMP + Phosphatidylglycerol (ditetradec-7-enoyl, n-C14:1) + Diphosphate  (cytosol)
   Genes: WP_024771026.1

3. Diacylglycerol kinase (n-C14:1)
   1,2-Diacyl-sn-glycerol (ditetradec-7-enoyl, n-C14:1) + ATP → ADP + H+ + 1,2-ditetradec-7-enoyl-sn-glycerol 3-phosphate  (cytosol)

4. Lysophospholipase L2 (2-acylglycerophosphotidate, n-C12:0), EC 3.1.1.5
   2-dodecanoyl-sn-glycerol 3-phosphate + H2O → Dodecanoate (n-C12:0) + Glycerol 3-phosphate + 2 H+  (cytosol)

5. 2-acyl-glycerophospho-ethanolamine acyltransferase (n-C12:0)
   2-Acyl-sn-glycero-3-phosphoethanolamine (n-C12:0) + ATP + Dodecanoate (n-C12:0) → AMP + Phosphatidylethanolamine (didodecanoyl, n-C12:0) + Diphosphate  (cytosol)
   Genes: WP_024771026.1

6. 2-acyl-glycerophospho-glycerol acyltransferase (n-C12:0)
   2-Acyl-sn-glycero-3-phosphoglycerol (n-C12:0) + ATP + Dodecanoate (n-C12:0) → AMP + Phosphatidylglycerol (didodecanoyl, n-C12:0) + Diphosphate  (cytosol)
   Genes: WP_024771026.1

7. Glycerol-3-phosphate acyltransferase (C12:0), EC 2.3.1.15
   Dodecanoyl-ACP (n-C12:0ACP) + Glycerol 3-phosphate → 1-dodecanoyl-sn-glycerol 3-phosphate + Acyl carrier protein  (cytosol)

8. 1-tetradecanoyl-sn-glycerol 3-phosphate O-acyltransferase (n-C12:0), EC 2.3.1.51
   1-dodecanoyl-sn-glycerol 3-phosphate + Dodecanoyl-ACP (n-C12:0ACP) → Acyl carrier protein + 1,2-didodecanoyl-sn-glycerol 3-phosphate  (cytosol)
   Genes: WP_024769685.1

9. CDP-diacylglycerol synthetase (n-C12:0), EC 2.7.7.41
   CTP + H+ + 1,2-didodecanoyl-sn-glycerol 3-phosphate → CDP-1,2-didodecanoylglycerol + Diphosphate  (cytosol)
   Genes: WP_024768692.1

10. CDP-Diacylglycerol pyrophostatase (n-C12:0), EC 3.6.1.26
   CDP-1,2-didodecanoylglycerol + H2O → CMP + 2 H+ + 1,2-didodecanoyl-sn-glycerol 3-phosphate  (cytosol)

11. Glycerol-3-phosphate acyltransferase (C14:0), EC 2.3.1.15
   Glycerol 3-phosphate + Myristoyl-ACP (n-C14:0ACP) → 1-tetradecanoyl-sn-glycerol 3-phosphate + Acyl carrier protein  (cytosol)

12. 1-tetradecanoyl-sn-glycerol 3-phosphate O-acyltransferase (n-C14:0), EC 2.3.1.51
   1-tetradecanoyl-sn-glycerol 3-phosphate + Myristoyl-ACP (n-C14:0ACP) → Acyl carrier protein + 1,2-ditetradecanoyl-sn-glycerol 3-phosphate  (cytosol)
   Genes: WP_024769685.1

13. CDP-diacylglycerol synthetase (n-C14:0), EC 2.7.7.41
   CTP + H+ + 1,2-ditetradecanoyl-sn-glycerol 3-phosphate → CDP-1,2-ditetradecanoylglycerol + Diphosphate  (cytosol)
   Genes: WP_024768692.1

14. CDP-Diacylglycerol pyrophostatase (n-C14:0), EC 3.6.1.26
   CDP-1,2-ditetradecanoylglycerol + H2O → CMP + 2 H+ + 1,2-ditetradecanoyl-sn-glycerol 3-phosphate  (cytosol)

15. Glycerol-3-phosphate acyltransferase (C16:0), EC 2.3.1.15
   Glycerol 3-phosphate + Palmitoyl-ACP (n-C16:0ACP) → 1-hexadecanoyl-sn-glycerol 3-phosphate + Acyl carrier protein  (cytosol)

16. 1-hexadecanoyl-sn-glycerol 3-phosphate O-acyltransferase (n-C16:0), EC 2.3.1.51
   1-hexadecanoyl-sn-glycerol 3-phosphate + Palmitoyl-ACP (n-C16:0ACP) → Acyl carrier protein + 1,2-dihexadecanoyl-sn-glycerol 3-phosphate  (cytosol)
   Genes: WP_024769685.1 or WP_024769984.1

17. CDP-diacylglycerol synthetase (n-C16:0), EC 2.7.7.41
   CTP + H+ + 1,2-dihexadecanoyl-sn-glycerol 3-phosphate → CDP-1,2-dihexadecanoylglycerol + Diphosphate  (cytosol)
   Genes: WP_024768692.1

18. CDP-Diacylglycerol pyrophostatase (n-C16:0), EC 3.6.1.26
   CDP-1,2-dihexadecanoylglycerol + H2O → CMP + 2 H+ + 1,2-dihexadecanoyl-sn-glycerol 3-phosphate  (cytosol)

19. Glycerol-3-phosphate acyltransferase (C16:1), EC 2.3.1.15
   Glycerol 3-phosphate + Cis-hexadec-9-enoyl-[acyl-carrier protein] (n-C16:1) → 1-hexadec-9-enoyl-sn-glycerol 3-phosphate + Acyl carrier protein  (cytosol)

20. 1-hexadec-7-enoyl-sn-glycerol 3-phosphate O-acyltransferase (n-C16:1), EC 2.3.1.51
   1-hexadec-9-enoyl-sn-glycerol 3-phosphate + Cis-hexadec-9-enoyl-[acyl-carrier protein] (n-C16:1) → Acyl carrier protein + 1,2-dihexadec-9-enoyl-sn-glycerol 3-phosphate  (cytosol)
   Genes: WP_024769685.1

21. CDP-diacylglycerol synthetase (n-C16:1), EC 2.7.7.41
   CTP + H+ + 1,2-dihexadec-9-enoyl-sn-glycerol 3-phosphate → CDP-1,2-dihexadec-9-enoylglycerol + Diphosphate  (cytosol)
   Genes: WP_024768692.1

22. CDP-Diacylglycerol pyrophostatase (n-C16:1), EC 3.6.1.26
   CDP-1,2-dihexadec-9-enoylglycerol + H2O → CMP + 2 H+ + 1,2-dihexadec-9-enoyl-sn-glycerol 3-phosphate  (cytosol)

23. Glycerol-3-phosphate acyltransferase (C18:0), EC 2.3.1.15
   Glycerol 3-phosphate + Octadecanoyl-ACP (n-C18:0ACP) → 1-octadecanoyl-sn-glycerol 3-phosphate + Acyl carrier protein  (cytosol)

24. 1-octadecanoyl-sn-glycerol 3-phosphate O-acyltransferase (n-C18:0), EC 2.3.1.51
   1-octadecanoyl-sn-glycerol 3-phosphate + Octadecanoyl-ACP (n-C18:0ACP) → Acyl carrier protein + 1,2-dioctadecanoyl-sn-glycerol 3-phosphate  (cytosol)
   Genes: WP_024769685.1

25. CDP-diacylglycerol synthetase (n-C18:0), EC 2.7.7.41
   CTP + H+ + 1,2-dioctadecanoyl-sn-glycerol 3-phosphate → CDP-1,2-dioctadecanoylglycerol + Diphosphate  (cytosol)
   Genes: WP_024768692.1

26. Phosphatidylglycerol synthase (n-C18:0), EC 2.7.8.5
   CDP-1,2-dioctadecanoylglycerol + Glycerol 3-phosphate → CMP + H+ + Phosphatidylglycerophosphate (dioctadecanoyl, n-C18:0)  (cytosol)

27. Glycerol-3-phosphate acyltransferase (C18:1), EC 2.3.1.15
   Glycerol 3-phosphate + Cis-octadec-11-enoyl-[acyl-carrier protein] (n-C18:1) → 1-octadec-11-enoyl-sn-glycerol 3-phosphate + Acyl carrier protein  (cytosol)

28. 1-octadec-7-enoyl-sn-glycerol 3-phosphate O-acyltransferase (n-C18:1), EC 2.3.1.51
   1-octadec-11-enoyl-sn-glycerol 3-phosphate + Cis-octadec-11-enoyl-[acyl-carrier protein] (n-C18:1) → Acyl carrier protein + 1,2-dioctadec-11-enoyl-sn-glycerol 3-phosphate  (cytosol)
   Genes: WP_024769685.1

29. CDP-diacylglycerol synthetase (n-C18:1), EC 2.7.7.41
   CTP + H+ + 1,2-dioctadec-11-enoyl-sn-glycerol 3-phosphate → CDP-1,2-dioctadec-11-enoylglycerol + Diphosphate  (cytosol)
   Genes: WP_024768692.1

30. Phosphatidylserine syntase (n-C18:1), EC 2.7.8.8
   CDP-1,2-dioctadec-11-enoylglycerol + L-Serine → CMP + H+ + Phosphatidylserine (dioctadec-11-enoyl, n-C18:1)  (cytosol)

31. Phosphatidylserine decarboxylase (n-C18:1), EC 4.1.1.65
   H+ + Phosphatidylserine (dioctadec-11-enoyl, n-C18:1) → CO2 + Phosphatidylethanolamine (dioctadec-11-enoyl, n-C18:1)  (cytosol)
   Genes: WP_024770765.1

32. Glycerol-3-phosphate dehydrogenase (NAD), EC 1.1.1.94
   Glycerol 3-phosphate + NAD+ ⇌ Dihydroxyacetone phosphate + H+ + NADH  (cytosol)
   Genes: WP_024769748.1 or WP_024771804.1

33. Glycerol 3 phosphate dehydrogenase  menaquinone 7
   Glycerol 3-phosphate + Menaquinone 7 → Dihydroxyacetone phosphate + Menaquinol 7  (cytosol)
   Genes: WP_084050478.1

34. Lysophospholipase L2 (2-acylglycerophosphotidate, n-C14:0), EC 3.1.1.5
   2-tetradecanoyl-sn-glycerol 3-phosphate + H2O → Glycerol 3-phosphate + 2 H+ + Tetradecanoate (n-C14:0)  (cytosol)

35. 2-acyl-glycerophospho-ethanolamine acyltransferase (n-C14:0)
   2-Acyl-sn-glycero-3-phosphoethanolamine (n-C14:0) + ATP + Tetradecanoate (n-C14:0) → AMP + Phosphatidylethanolamine (ditetradecanoyl, n-C14:0) + Diphosphate  (cytosol)
   Genes: WP_024771026.1

36. 2-acyl-glycerophospho-glycerol acyltransferase (n-C14:0)
   2-Acyl-sn-glycero-3-phosphoglycerol (n-C14:0) + ATP + Tetradecanoate (n-C14:0) → AMP + Phosphatidylglycerol (ditetradecanoyl, n-C14:0) + Diphosphate  (cytosol)
   Genes: WP_024771026.1

37. Lysophospholipase L2 (2-acylglycerophosphotidate, n-C16:0), EC 3.1.1.5
   2-hexadecanoyl-sn-glycerol 3-phosphate + H2O → Glycerol 3-phosphate + 2 H+ + Hexadecanoate (n-C16:0)  (cytosol)

38. 2-acyl-glycerophospho-ethanolamine acyltransferase (n-C16:0), EC 2.3.1.40
   2-Acyl-sn-glycero-3-phosphoethanolamine (n-C16:0) + ATP + Hexadecanoate (n-C16:0) → AMP + Phosphatidylethanolamine (dihexadecanoyl, n-C16:0) + Diphosphate  (cytosol)
   Genes: WP_024771026.1

39. 2-acyl-glycerophospho-glycerol acyltransferase (n-C16:0)
   2-Acyl-sn-glycero-3-phosphoglycerol (n-C16:0) + ATP + Hexadecanoate (n-C16:0) → AMP + Phosphatidylglycerol (dihexadecanoyl, n-C16:0) + Diphosphate  (cytosol)
   Genes: WP_024771026.1

40. Lysophospholipase L2 (2-acylglycerophosphotidate, n-C16:1)
   2-hexadec-9-enoyl-sn-glycerol 3-phosphate + H2O → Glycerol 3-phosphate + 2 H+ + Hexadecenoate (n-C16:1)  (cytosol)

41. 2-acyl-glycerophospho-ethanolamine acyltransferase (n-C16:1)
   2-Acyl-sn-glycero-3-phosphoethanolamine (n-C16:1) + ATP + Hexadecenoate (n-C16:1) → AMP + Phosphatidylethanolamine (dihexadec-9enoyl, n-C16:1) + Diphosphate  (cytosol)
   Genes: WP_024771026.1

42. 2-acyl-glycerophospho-glycerol acyltransferase (n-C16:1)
   2-Acyl-sn-glycero-3-phosphoglycerol (n-C16:1) + ATP + Hexadecenoate (n-C16:1) → AMP + Phosphatidylglycerol (dihexadec-9-enoyl, n-C16:1) + Diphosphate  (cytosol)
   Genes: WP_024771026.1

43. Lysophospholipase L2 (2-acylglycerophosphotidate, n-C18:0), EC 3.1.1.5
   2-octadecanoyl-sn-glycerol 3-phosphate + H2O → Glycerol 3-phosphate + 2 H+ + Octadecanoate (n-C18:0)  (cytosol)

44. 2-acyl-glycerophospho-ethanolamine acyltransferase (n-C18:0), EC 2.3.1.40
   2-Acyl-sn-glycero-3-phosphoethanolamine (n-C18:0) + ATP + Octadecanoate (n-C18:0) → AMP + Phosphatidylethanolamine (dioctadecanoyl, n-C18:0) + Diphosphate  (cytosol)
   Genes: WP_024771026.1

45. 2-acyl-glycerophospho-glycerol acyltransferase (n-C18:0)
   2-Acyl-sn-glycero-3-phosphoglycerol (n-C18:0) + ATP + Octadecanoate (n-C18:0) → AMP + Phosphatidylglycerol (dioctadecanoyl, n-C18:0) + Diphosphate  (cytosol)
   Genes: WP_024771026.1

46. Lysophospholipase L2 (2-acylglycerophosphotidate, n-C18:1)
   2-octadec-11-enoyl-sn-glycerol 3-phosphate + H2O → Glycerol 3-phosphate + 2 H+ + Octadecenoate (n-C18:1)  (cytosol)

47. 2-acyl-glycerophospho-ethanolamine acyltransferase (n-C18:1)
   2-Acyl-sn-glycero-3-phosphoethanolamine (n-C18:1) + ATP + Octadecenoate (n-C18:1) → AMP + Phosphatidylethanolamine (dioctadec-11-enoyl, n-C18:1) + Diphosphate  (cytosol)
   Genes: WP_024771026.1

48. 2-acyl-glycerophospho-glycerol acyltransferase (n-C18:1)
   2-Acyl-sn-glycero-3-phosphoglycerol (n-C18:1) + ATP + Octadecenoate (n-C18:1) → AMP + Phosphatidylglycerol (dioctadec-11-enoyl, n-C18:1) + Diphosphate  (cytosol)
   Genes: WP_024771026.1

49. Lysophospholipase L2 (2-acylglycerophosphoethanolamine, n-C18:1)
   2-Acyl-sn-glycero-3-phosphoethanolamine (n-C18:1) + H2O → Sn-Glycero-3-phosphoethanolamine + H+ + Octadecenoate (n-C18:1)  (cytosol)

50. Glycerophosphodiester phosphodiesterase (Glycerophosphoethanolamine), EC 3.1.4.46
   Sn-Glycero-3-phosphoethanolamine + H2O → Ethanolamine + Glycerol 3-phosphate + H+  (cytosol)
   Genes: WP_024769607.1 or WP_024772468.1

51. Lysophospholipase L2 (2-acylglycerophosphoglycerol, n-C18:0)
   2-Acyl-sn-glycero-3-phosphoglycerol (n-C18:0) + H2O → Glycerophosphoglycerol + H+ + Octadecanoate (n-C18:0)  (cytosol)

52. Glycerophosphodiester phosphodiesterase (Glycerophosphoglycerol), EC 3.1.4.46
   Glycerophosphoglycerol + H2O → Glycerol + Glycerol 3-phosphate + H+  (cytosol)
   Genes: WP_024769607.1 or WP_024772468.1

53. Phosphatidate phosphatase (periplasmic, n-C14:1)
   H2O + 1,2-ditetradec-7-enoyl-sn-glycerol 3-phosphate → 1,2-Diacyl-sn-glycerol (ditetradec-7-enoyl, n-C14:1) + Phosphate  (periplasm)

54. Phosphatidylglycerol phosphate phosphatase (periplasm, n-C18:0), EC 3.1.3.27
   H2O + Phosphatidylglycerophosphate (dioctadecanoyl, n-C18:0) → Phosphatidylglycerol (dioctadecanoyl, n-C18:0) + Phosphate  (periplasm)

55. Phospholipase A1 (phosphatidylglycerol, n-C18:0) (periplasm)
   H2O + Phosphatidylglycerol (dioctadecanoyl, n-C18:0) → 2-Acyl-sn-glycero-3-phosphoglycerol (n-C18:0) + H+ + Octadecanoate (n-C18:0)  (periplasm)
   Genes: WP_084050290.1

56. Phospholipase A1 (phosphatidate, n-C12:0) (periplasm), EC 3.1.1.32
   H2O + 1,2-didodecanoyl-sn-glycerol 3-phosphate → 2-dodecanoyl-sn-glycerol 3-phosphate + Dodecanoate (n-C12:0)  (periplasm)
   Genes: WP_084050290.1

57. Phospholipase A1 (phosphatidate, n-C14:0) (periplasm), EC 3.1.1.32
   H2O + 1,2-ditetradecanoyl-sn-glycerol 3-phosphate → 2-tetradecanoyl-sn-glycerol 3-phosphate + Tetradecanoate (n-C14:0)  (periplasm)
   Genes: WP_084050290.1

58. Phospholipase A1 (phosphatidate, n-C16:0) (periplasm), EC 3.1.1.32
   H2O + 1,2-dihexadecanoyl-sn-glycerol 3-phosphate → 2-hexadecanoyl-sn-glycerol 3-phosphate + Hexadecanoate (n-C16:0)  (periplasm)
   Genes: WP_084050290.1

59. Phospholipase A1 (phosphatidate, n-C16:1) (periplasm)
   H2O + 1,2-dihexadec-9-enoyl-sn-glycerol 3-phosphate → 2-hexadec-9-enoyl-sn-glycerol 3-phosphate + Hexadecenoate (n-C16:1)  (periplasm)
   Genes: WP_084050290.1

60. Phospholipase A1 (phosphatidate, n-C18:0) (periplasm), EC 3.1.1.32
   H2O + 1,2-dioctadecanoyl-sn-glycerol 3-phosphate → 2-octadecanoyl-sn-glycerol 3-phosphate + Octadecanoate (n-C18:0)  (periplasm)
   Genes: WP_084050290.1

61. Phospholipase A1 (phosphatidate, n-C18:1) (periplasm)
   H2O + 1,2-dioctadec-11-enoyl-sn-glycerol 3-phosphate → 2-octadec-11-enoyl-sn-glycerol 3-phosphate + Octadecenoate (n-C18:1)  (periplasm)
   Genes: WP_084050290.1

62. Phospholipase A1 (phosphatidylethanolamine, n-C12:0) (periplasm)
   H2O + Phosphatidylethanolamine (didodecanoyl, n-C12:0) → 2-Acyl-sn-glycero-3-phosphoethanolamine (n-C12:0) + Dodecanoate (n-C12:0) + H+  (periplasm)
   Genes: WP_084050290.1

63. Phospholipase A1 (phosphatidylethanolamine, n-C14:0) (periplasm)
   H2O + Phosphatidylethanolamine (ditetradecanoyl, n-C14:0) → 2-Acyl-sn-glycero-3-phosphoethanolamine (n-C14:0) + H+ + Tetradecanoate (n-C14:0)  (periplasm)
   Genes: WP_084050290.1

64. Phospholipase A1 (phosphatidylethanolamine, n-C14:1) (periplasm)
   H2O + Phosphatidylethanolamine (ditetradec-7-enoyl, n-C14:1) → 2-Acyl-sn-glycero-3-phosphoethanolamine (n-C14:1) + H+ + Tetradecenoate (n-C14:1)  (periplasm)
   Genes: WP_084050290.1

65. Phospholipase A1 (phosphatidylethanolamine, n-C16:0) (periplasm), EC 3.1.1.32
   H2O + Phosphatidylethanolamine (dihexadecanoyl, n-C16:0) → 2-Acyl-sn-glycero-3-phosphoethanolamine (n-C16:0) + H+ + Hexadecanoate (n-C16:0)  (periplasm)
   Genes: WP_084050290.1

66. Phospholipase A1 (phosphatidylethanolamine, n-C16:1) (periplasm)
   H2O + Phosphatidylethanolamine (dihexadec-9enoyl, n-C16:1) → 2-Acyl-sn-glycero-3-phosphoethanolamine (n-C16:1) + H+ + Hexadecenoate (n-C16:1)  (periplasm)
   Genes: WP_084050290.1

67. Phospholipase A1 (phosphatidylethanolamine, n-C18:0) (periplasm), EC 3.1.1.32
   H2O + Phosphatidylethanolamine (dioctadecanoyl, n-C18:0) → 2-Acyl-sn-glycero-3-phosphoethanolamine (n-C18:0) + H+ + Octadecanoate (n-C18:0)  (periplasm)
   Genes: WP_084050290.1

68. Phospholipase A1 (phosphatidylethanolamine, n-C18:1) (periplasm)
   H2O + Phosphatidylethanolamine (dioctadec-11-enoyl, n-C18:1) → 2-Acyl-sn-glycero-3-phosphoethanolamine (n-C18:1) + H+ + Octadecenoate (n-C18:1)  (periplasm)
   Genes: WP_084050290.1

69. Phospholipase A1 (phosphatidylglycerol, n-C12:0) (periplasm)
   H2O + Phosphatidylglycerol (didodecanoyl, n-C12:0) → 2-Acyl-sn-glycero-3-phosphoglycerol (n-C12:0) + Dodecanoate (n-C12:0) + H+  (periplasm)
   Genes: WP_084050290.1

70. Phospholipase A1 (phosphatidylglycerol, n-C14:0) (periplasm)
   H2O + Phosphatidylglycerol (ditetradecanoyl, n-C14:0) → 2-Acyl-sn-glycero-3-phosphoglycerol (n-C14:0) + H+ + Tetradecanoate (n-C14:0)  (periplasm)
   Genes: WP_084050290.1

71. Phospholipase A1 (phosphatidylglycerol, n-C14:1) (periplasm)
   H2O + Phosphatidylglycerol (ditetradec-7-enoyl, n-C14:1) → 2-Acyl-sn-glycero-3-phosphoglycerol (n-C14:1) + H+ + Tetradecenoate (n-C14:1)  (periplasm)
   Genes: WP_084050290.1

72. Phospholipase A1 (phosphatidylglycerol, n-C16:0) (periplasm)
   H2O + Phosphatidylglycerol (dihexadecanoyl, n-C16:0) → 2-Acyl-sn-glycero-3-phosphoglycerol (n-C16:0) + H+ + Hexadecanoate (n-C16:0)  (periplasm)
   Genes: WP_084050290.1

73. Phospholipase A1 (phosphatidylglycerol, n-C16:1) (periplasm)
   H2O + Phosphatidylglycerol (dihexadec-9-enoyl, n-C16:1) → 2-Acyl-sn-glycero-3-phosphoglycerol (n-C16:1) + H+ + Hexadecenoate (n-C16:1)  (periplasm)
   Genes: WP_084050290.1

74. Phospholipase A1 (phosphatidylglycerol, n-C18:1) (periplasm)
   H2O + Phosphatidylglycerol (dioctadec-11-enoyl, n-C18:1) → 2-Acyl-sn-glycero-3-phosphoglycerol (n-C18:1) + H+ + Octadecenoate (n-C18:1)  (periplasm)
   Genes: WP_084050290.1